Organism: Kribbella sandramycini. Proteins placed by automatic annotation (unreviewed entries).

Other members. Genes: HPO96_00200 (A0A7Y4KVV7), HPO96_04035 (A0A7Y4NYR0)

Pathway: methylamine degradation (one-carbon metabolism) in Kribbella sandramycini.
